A KEGG organism pathway
Organism: Colwellia psychrerythraea (Prokaryotes > Bacteria > other Gammaproteobacteria > Colwellia)
The steps and any description are KEGG's general ones. This genome's genes are matched to them by orthology.

Reactions
* 1-Hydroxymethylnaphthalene => 1-Naphthaldehyde. 1-Hydroxymethylnaphthalene + NAD+ <=> 1-Naphthaldehyde + NADH + H+ (R06917, EC 1.1.1.1). Catalysed by S-(hydroxymethyl)glutathione dehydrogenase / alcohol dehydrogenase: CPS_0817; alcohol dehydrogenase, propanol-preferring: CPS_3853.
* (2-Naphthyl)methanol => 2-Naphthaldehyde. (2-Naphthyl)methanol + NAD+ <=> 2-Naphthaldehyde + NADH + H+ (R06927, EC 1.1.1.1). Catalysed by S-(hydroxymethyl)glutathione dehydrogenase / alcohol dehydrogenase: CPS_0817; alcohol dehydrogenase, propanol-preferring: CPS_3853.

Compounds on the reference map, across all species
Catechol; Succinyl-CoA; 2,5-Dihydroxybenzoate; Salicylate; Naphthalene; (2-Naphthyl)methanol; 2,3-Dihydroxytoluene; Naphthalene-1,2-diol; 1-Hydroxy-2-naphthoate; cis-1,2-Dihydronaphthalene-1,2-diol; Salicylaldehyde; trans-o-Hydroxybenzylidenepyruvate; 2-Hydroxychromene-2-carboxylate; 4-Methylcatechol; 1-Methylnaphthalene; cis-1,2-Dihydroxy-1,2-dihydro-8-methylnaphthalene; 1,2-Dihydroxy-8-methylnaphthalene; 2-Hydroxy-8-methylchromene-2-carboxylate; 2-Hydroxy-3-methylbenzalpyruvate; 3-Methylsalicylaldehyde; 3-Methylsalicylate; 1-Hydroxymethylnaphthalene; 1-Naphthaldehyde; 1-Naphthoic acid; cis-1,2-Dihydroxy-1,2-dihydro-8-carboxynaphthalene; 1,2-Dihydroxy-8-carboxynaphthalene; 2-Carboxy-2-hydroxy-8-carboxychromene; 2-Hydroxy-3-carboxybenzalpyruvate; 3-Formylsalicylic acid; 2-Hydroxyisophthalic acid; 2-Methylnaphthalene; 2-Naphthaldehyde; 4-Formylsalicylic acid; 2-Naphthoic acid; cis-1,2-Dihydroxy-1,2-dihydro-7-methylnaphthalene; 4-Methylsalicylate; cis-1,2-Dihydroxy-1,2-dihydro-7-hydroxymethylnaphthalene; 1,2-Dihydroxy-7-hydroxymethylnaphthalene; 2-Hydroxy-7-hydroxymethylchromene-2-carboxylate; 2-Hydroxy-4-hydroxymethylbenzalpyruvate; 4-Hydroxymethylsalicylaldehyde; 4-Hydroxymethylsalicylate; 4-Hydroxymethylcatechol; 5,6,7,8-Tetrahydro-2-naphthoic acid; cis-2-Carboxycyclohexyl-acetic acid; Decahydro-2-naphthoic acid; Tetralin; 2-Naphtylmethylsuccinic acid; Naphthyl-2-methyl-succinyl-CoA; Naphthyl-2-methylene-succinyl-CoA; Naphthyl-2-hydroxymethyl-succinyl CoA; Naphthyl-2-oxomethyl-succinyl-CoA; 2-Naphthoyl-CoA; 1,6-Naphthalenedisulfonic acid; 2,6-Naphthalenedisulfonic acid; 1,2-Dihydroxynaphthalene-6-sulfonate; (Z)-4-(2-Hydroxy-5-sulfonatophenyl)-2-oxo-3-butenoate; 5-Sulfosalicylate; 1-Naphthalenesulfonic acid; 2-Naphthalenesulfonic acid

Name of this pathway: Naphthalene degradation - Colwellia psychrerythraea
KEGG pathway cps00626
Class: Metabolism > Xenobiotics biodegradation and metabolism

Related pathways
* Tyrosine metabolism; Benzoate degradation
